# Amino acid metabolism > biosynthesis > glutamate family > glutamate-derived amino acids > ornithine > N2-acetylornithine:glutamate acetyltransferase

Organism: Acer truncatum
Source: MapMan bin assignment (PLAZA 5.0)

Genes assigned to this bin (1):
- Atru.chr8.1955

Identifier: 4.1.1.1.1.5
Parent bin: Amino acid metabolism > biosynthesis > glutamate family > glutamate-derived amino acids > ornithine
